A KEGG organism pathway
Organism: Sceloporus undulatus (fence lizard) (Eukaryotes > Animals > Reptiles > Squamata)
Genes are placed on KEGG's reference pathway by orthology. The organism may not use every step.

Reaction sequence 1
1. L-Glutamate => 4-Aminobutanoate. L-Glutamate <=> 4-Aminobutanoate + CO2 (R00261, EC 4.1.1.15). Catalysed by glutamate decarboxylase: 121929526, GAD2 (121934753), GAD1 (121937271).
2. 4-Aminobutanoate <=> Succinate semialdehyde. 4-Aminobutanoate + 2-Oxoglutarate <=> Succinate semialdehyde + L-Glutamate (R01648, EC 2.6.1.19). Catalysed by 4-aminobutyrate aminotransferase / (S)-3-amino-2-methylpropionate transaminase: ABAT (121914679).
3. Succinate semialdehyde => Succinate. Succinate semialdehyde + NAD+ + H2O <=> Succinate + NADH + H+ (R00713, EC 1.2.1.24). Catalysed by succinate-semialdehyde dehydrogenase: ALDH5A1 (121928197).

Reaction sequence 2 (genes listed for only part of it)
1. Acetyl-CoA <=> Acetoacetyl-CoA. 2 Acetyl-CoA <=> CoA + Acetoacetyl-CoA (R00238, EC 2.3.1.9). Catalysed by acetyl-CoA C-acetyltransferase: ACAT1 (121926780), ACAT2 (121928482).
2. Acetoacetyl-CoA + Acetyl-CoA => (S)-3-Hydroxy-3-methylglutaryl-CoA. (S)-3-Hydroxy-3-methylglutaryl-CoA + CoA <=> Acetyl-CoA + H2O + Acetoacetyl-CoA (R01978, EC 2.3.3.10). Catalysed by hydroxymethylglutaryl-CoA synthase: HMGCS1 (121920230), 121927995.
3. (S)-3-Hydroxy-3-methylglutaryl-CoA => Acetoacetate + Acetyl-CoA. (S)-3-Hydroxy-3-methylglutaryl-CoA <=> Acetyl-CoA + Acetoacetate (R01360, EC 4.1.3.4). Catalysed by hydroxymethylglutaryl-CoA lyase: HMGCL (121915177), 121919655.
4. Acetoacetate <=> (R)-3-Hydroxybutanoate. (R)-3-Hydroxybutanoate + NAD+ <=> Acetoacetate + NADH + H+ (R01361, EC 1.1.1.30). Catalysed by 3-hydroxybutyrate dehydrogenase: 121923492.
5. From the product of step 3: Acetoacetate => Acetone. Reaction R01366. No gene is listed for this step.

Further reactions
* Acetoacetate <=> Acetoacetyl-CoA. Succinyl-CoA + Acetoacetate <=> Succinate + Acetoacetyl-CoA (R00410, EC 2.8.3.5). Catalysed by 3-oxoacid CoA-transferase: OXCT1 (121922814).
* Acetoacetate => Acetoacetyl-CoA. ATP + Acetoacetate + CoA <=> AMP + Diphosphate + Acetoacetyl-CoA (R01357, EC 6.2.1.16). Catalysed by acetoacetyl-CoA synthetase: AACS (121916681).
* Butanoyl-CoA => Crotonoyl-CoA. Butanoyl-CoA + FAD <=> FADH2 + Crotonoyl-CoA (R01175, EC 1.3.8.1). Catalysed by butyryl-CoA dehydrogenase: ACADS (121916547).
* Butanoic acid => Butanoyl-CoA. ATP + Butanoic acid + CoA <=> AMP + Diphosphate + Butanoyl-CoA (R01176, EC 6.2.1.2). Catalysed by medium-chain acyl-CoA synthetase: 121914955, 121937570.
* Crotonoyl-CoA <=> (S)-3-Hydroxybutanoyl-CoA. (S)-3-Hydroxybutanoyl-CoA <=> Crotonoyl-CoA + H2O (R03026, EC 4.2.1.17). Catalysed by enoyl-CoA hydratase: ECHS1 (121921263); enoyl-CoA hydratase / 3-hydroxyacyl-CoA dehydrogenase / 3,2-trans-enoyl-CoA isomerase: EHHADH (121927038); enoyl-CoA hydratase / long-chain 3-hydroxyacyl-CoA dehydrogenase: HADHA (121922293).
* (S)-3-Hydroxybutanoyl-CoA <=> Acetoacetyl-CoA. (S)-3-Hydroxybutanoyl-CoA + NAD+ <=> Acetoacetyl-CoA + NADH + H+ (R01975, EC 1.1.1.35). Catalysed by 3-hydroxyacyl-CoA dehydrogenase: HADH (121931768); enoyl-CoA hydratase / 3-hydroxyacyl-CoA dehydrogenase / 3,2-trans-enoyl-CoA isomerase: EHHADH.
* 2-Oxoglutarate => 2-Hydroxyglutarate. 2-Hydroxyglutarate + FAD <=> 2-Oxoglutarate + FADH2 (R03534, EC 1.1.99.2). Catalysed by 2-hydroxyglutarate dehydrogenase: L2HGDH (121933538).

This pathway is Butanoate metabolism - Sceloporus undulatus (fence lizard).
KEGG pathway sund00650
Class: Metabolism > Carbohydrate metabolism

Modules complete in this genome
* GABA (gamma-Aminobutyrate) shunt (M00027)
